A KEGG organism pathway
Organism: Mesitornis unicolor (brown roatelo) (Eukaryotes > Animals > Birds > other Neoaves)
Projected from a reference pathway through KEGG orthologs, so not all of it need apply to this organism.

Reaction sequence 1
1. L-Ornithine <=> L-Glutamate 5-semialdehyde. L-Ornithine + 2-Oxoglutarate <=> L-Glutamate 5-semialdehyde + L-Glutamate (R00667, EC 2.6.1.13). Catalysed by ornithine--oxo-acid transaminase: OAT (104543939).
2. L-Glutamate 5-semialdehyde <=> (S)-1-Pyrroline-5-carboxylate. L-Glutamate 5-semialdehyde <=> (S)-1-Pyrroline-5-carboxylate + H2O (R03314). Non-enzymatic.
3. (S)-1-Pyrroline-5-carboxylate <=> L-Proline. L-Proline + NAD+ <=> (S)-1-Pyrroline-5-carboxylate + NADH + H+ (R01248, EC 1.5.1.2). Catalysed by pyrroline-5-carboxylate reductase: PYCR3 (104541832), 104534428. Alternatively: L-Proline + NADP+ <=> (S)-1-Pyrroline-5-carboxylate + NADPH + H+ (R01251, EC 1.5.1.2). Catalysed by pyrroline-5-carboxylate reductase: PYCR3, 104534428.
4. L-Proline => (S)-1-Pyrroline-5-carboxylate. L-Proline + Quinone <=> (S)-1-Pyrroline-5-carboxylate + Hydroquinone (R01253, EC 1.5.5.2). Catalysed by proline dehydrogenase: 104542320.

Reaction sequence 2
1. L-Glutamate => L-Glutamyl 5-phosphate. ATP + L-Glutamate <=> ADP + L-Glutamyl 5-phosphate (R00239, EC 2.7.2.11). Catalysed by delta-1-pyrroline-5-carboxylate synthetase: ALDH18A1 (104543182).
2. L-Glutamyl 5-phosphate => L-Glutamate 5-semialdehyde. L-Glutamate 5-semialdehyde + Orthophosphate + NADP+ <=> L-Glutamyl 5-phosphate + NADPH + H+ (R03313, EC 1.2.1.41). Catalysed by delta-1-pyrroline-5-carboxylate synthetase: ALDH18A1.
3. L-Glutamate 5-semialdehyde <=> (S)-1-Pyrroline-5-carboxylate. L-Glutamate 5-semialdehyde <=> (S)-1-Pyrroline-5-carboxylate + H2O (R03314). Non-enzymatic.
4. (S)-1-Pyrroline-5-carboxylate <=> L-Proline. Reaction R01251 (PYCR3, 104534428), as in step 3 of reaction sequence 1.

Reaction sequence 3
1. L-Arginine => L-Ornithine. L-Arginine + H2O <=> L-Ornithine + Urea (R00551, EC 3.5.3.1). Catalysed by arginase: 104534940.
2. L-Ornithine => Putrescine. L-Ornithine <=> Putrescine + CO2 (R00670, EC 4.1.1.17). Catalysed by ornithine decarboxylase: ODC1 (104534464).

Reaction sequence 4 (genes listed for only part of it)
1. Putrescine => N-Acetylputrescine. Reaction R01156. No gene is listed for this step.
2. N-Acetylputrescine => N4-Acetylaminobutanal. N-Acetylputrescine + H2O + Oxygen <=> N4-Acetylaminobutanal + Ammonia + Hydrogen peroxide (R04025, EC 1.4.3.4). Catalysed by monoamine oxidase: 104546479, 104546480.
3. N4-Acetylaminobutanal => 4-Acetamidobutanoate. N4-Acetylaminobutanal + NAD+ + H2O <=> 4-Acetamidobutanoate + NADH + H+ (R05050, EC 1.2.1.3). Catalysed by aldehyde dehydrogenase (NAD+): ALDH2 (104537141), ALDH3A2 (104548391); aldehyde dehydrogenase family 9 member A1: ALDH9A1 (104543235); aldehyde dehydrogenase family 7 member A1: ALDH7A1 (104543834).
4. 4-Acetamidobutanoate => 4-Aminobutanoate. Reaction R01987. No gene is listed for this step.

Reaction sequence 5 (genes listed for only part of it)
1. L-Arginine => Agmatine. L-Arginine <=> Agmatine + CO2 (R00566, EC 4.1.1.19). Catalysed by arginine decarboxylase: AZIN2 (104544167).
2. Agmatine => Putrescine. Reaction R01157. No gene is listed for this step.
3. New starting compound: S-Adenosyl-L-methionine => S-Adenosylmethioninamine. S-Adenosyl-L-methionine + H+ <=> S-Adenosylmethioninamine + CO2 (R00178, EC 4.1.1.50). Catalysed by S-adenosylmethionine decarboxylase: AMD1 (104545567).
4. S-Adenosylmethioninamine + Putrescine => Spermidine. S-Adenosylmethioninamine + Putrescine <=> 5'-Methylthioadenosine + Spermidine (R01920, EC 2.5.1.16). Catalysed by spermidine synthase: SRM (104534750).

Reaction sequence 6 (genes listed for only part of it)
1. L-Arginine <=> Guanidinoacetate. L-Arginine + Glycine <=> L-Ornithine + Guanidinoacetate (R00565, EC 2.1.4.1). Catalysed by glycine amidinotransferase: GATM (104544216).
2. Guanidinoacetate => Creatine. Reaction R01883. No gene is listed for this step.
3. Creatine => Phosphocreatine. ATP + Creatine <=> ADP + Phosphocreatine (R01881, EC 2.7.3.2). Catalysed by creatine kinase: CKB (104546236), 104534945.
4. Phosphocreatine => Creatinine. Phosphocreatine <=> Creatinine + Orthophosphate (R07420). Non-enzymatic.

Further reactions
- L-Glutamate 5-semialdehyde => L-Glutamate. L-Glutamate 5-semialdehyde + NADP+ + H2O <=> L-Glutamate + NADPH + H+ (R13148, EC 1.2.1.88). Catalysed by 1-pyrroline-5-carboxylate dehydrogenase: ALDH4A1 (104545449).
- L-Arginine => N(omega)-Hydroxyarginine. L-Arginine + Oxygen + NADPH + H+ <=> N(omega)-Hydroxyarginine + NADP+ + H2O (R00558, EC 1.14.13.39). Catalysed by nitric-oxide synthase, brain: NOS1 (104545975); nitric-oxide synthase, inducible: NOS2 (104545313).
- N(omega)-Hydroxyarginine => Nitric oxide. NADPH + 2 N(omega)-Hydroxyarginine + 2 Oxygen + H+ <=> NADP+ + 2 Nitric oxide + 2 L-Citrulline + 2 H2O (R00111, EC 1.14.13.39). Catalysed by nitric-oxide synthase, brain: NOS1; nitric-oxide synthase, inducible: NOS2.
- 4-Guanidinobutanoate <=> 4-Aminobutanoate. 4-Guanidinobutanoate + H2O <=> 4-Aminobutanoate + Urea (R01990, EC 3.5.3.7). Catalysed by taurocyamine/4-guanidinobutanoate/3-guanidinopropanoate hydrolase: AGMAT (104542065).
- 4-Aminobutanoate => 4-Guanidinobutanoate. L-Arginine + 4-Aminobutanoate <=> L-Ornithine + 4-Guanidinobutanoate (R01989, EC 2.1.4.1). Catalysed by glycine amidinotransferase: GATM.
- 4-Aminobutanoate => Homocarnosine. Homocarnosine + H2O <=> 4-Aminobutanoate + L-Histidine (R01992, EC 3.4.13.18, 3.4.13.20). Catalysed by beta-Ala-His dipeptidase: CNDP1 (104533638); cytosolic nonspecific dipeptidase: 104543041.
- 4-Aminobutyraldehyde => 4-Aminobutanoate. 4-Aminobutyraldehyde + NADP+ + H2O <=> 4-Aminobutanoate + NADPH + H+ (R01986, EC 1.2.1.3). Catalysed by aldehyde dehydrogenase (NAD+): ALDH2, ALDH3A2; aldehyde dehydrogenase family 9 member A1: ALDH9A1; aldehyde dehydrogenase family 7 member A1: ALDH7A1.
- 4-Aminobutyraldehyde => 4-Aminobutanoate. 4-Aminobutyraldehyde + NAD+ + H2O <=> 4-Aminobutanoate + NADH + H+ (R02549, EC 1.2.1.3). Catalysed by aldehyde dehydrogenase (NAD+): ALDH2, ALDH3A2; aldehyde dehydrogenase family 9 member A1: ALDH9A1; aldehyde dehydrogenase family 7 member A1: ALDH7A1.
- Putrescine => N-Acetylputrescine. Acetyl-CoA + Putrescine <=> CoA + N-Acetylputrescine (R01154, EC 2.3.1.57). Catalysed by diamine N-acetyltransferase: SAT1 (104542805).
- S-Adenosylmethioninamine + Spermidine => Spermine. S-Adenosylmethioninamine + Spermidine <=> 5'-Methylthioadenosine + Spermine (R02869, EC 2.5.1.22). Catalysed by spermine synthase: SMS (104545999).
- Spermine => Spermidine. Spermine + Oxygen + H2O <=> Spermidine + 3-Aminopropanal + Hydrogen peroxide (R09076, EC 1.5.3.16). Catalysed by spermine oxidase: SMOX (104541543).
- L-Glutamate 5-semialdehyde => L-Glutamate. L-Glutamate 5-semialdehyde + NAD+ + H2O <=> L-Glutamate + NADH + H+ (R00245, EC 1.2.1.88). Catalysed by 1-pyrroline-5-carboxylate dehydrogenase: ALDH4A1.
- (S)-1-Pyrroline-5-carboxylate => L-Glutamate. (S)-1-Pyrroline-5-carboxylate + NAD+ + 2 H2O <=> L-Glutamate + NADH + H+ (R00707, EC 1.2.1.88). Catalysed by 1-pyrroline-5-carboxylate dehydrogenase: ALDH4A1.
- L-Proline => Hydroxyproline. L-Proline + 2-Oxoglutarate + Oxygen <=> Hydroxyproline + Succinate + CO2 (R01252, EC 1.14.11.2). Catalysed by prolyl 4-hydroxylase: P4HA3 (104540735), P4HA2 (104534900), 104533960.
- L-1-Pyrroline-3-hydroxy-5-carboxylate => Hydroxyproline. Hydroxyproline + NAD+ <=> L-1-Pyrroline-3-hydroxy-5-carboxylate + NADH + H+ (R03291, EC 1.5.1.2). Catalysed by pyrroline-5-carboxylate reductase: PYCR3, 104534428.
- L-1-Pyrroline-3-hydroxy-5-carboxylate => Hydroxyproline. Hydroxyproline + NADP+ <=> L-1-Pyrroline-3-hydroxy-5-carboxylate + NADPH + H+ (R03293, EC 1.5.1.2). Catalysed by pyrroline-5-carboxylate reductase: PYCR3, 104534428.
- L-4-Hydroxyglutamate semialdehyde => L-erythro-4-Hydroxyglutamate. L-erythro-4-Hydroxyglutamate + NADH + H+ <=> L-4-Hydroxyglutamate semialdehyde + NAD+ + H2O (R05051, EC 1.2.1.88). Catalysed by 1-pyrroline-5-carboxylate dehydrogenase: ALDH4A1.
- L-erythro-4-Hydroxyglutamate => (4R)-4-Hydroxy-2-oxoglutarate. L-erythro-4-Hydroxyglutamate + 2-Oxoglutarate <=> (4R)-4-Hydroxy-2-oxoglutarate + L-Glutamate (R05052, EC 2.6.1.1). Catalysed by aspartate aminotransferase, cytoplasmic: GOT1 (104534356).
- (4R)-4-Hydroxy-2-oxoglutarate => Glyoxylate + Pyruvate. (4R)-4-Hydroxy-2-oxoglutarate <=> Pyruvate + Glyoxylate (R00471, EC 4.1.3.16). Catalysed by 4-hydroxy-2-oxoglutarate aldolase: HOGA1 (104544738).
- L-1-Pyrroline-3-hydroxy-5-carboxylate => L-erythro-4-Hydroxyglutamate. L-1-Pyrroline-3-hydroxy-5-carboxylate + NAD+ + 2 H2O <=> L-erythro-4-Hydroxyglutamate + NADH + H+ (R04444, EC 1.2.1.88). Catalysed by 1-pyrroline-5-carboxylate dehydrogenase: ALDH4A1.
- L-1-Pyrroline-3-hydroxy-5-carboxylate => L-erythro-4-Hydroxyglutamate. L-1-Pyrroline-3-hydroxy-5-carboxylate + NADP+ + 2 H2O <=> L-erythro-4-Hydroxyglutamate + NADPH + H+ (R04445, EC 1.2.1.88). Catalysed by 1-pyrroline-5-carboxylate dehydrogenase: ALDH4A1.
- D-Proline => 1-Pyrroline-2-carboxylate. D-Proline + Oxygen <=> 1-Pyrroline-2-carboxylate + Hydrogen peroxide (R02894, EC 1.4.3.3). Catalysed by D-amino-acid oxidase: DAO (104540634).
- Peptide => L-Proline. Peptide + H2O <=> L-Proline + Peptide (R00135, EC 3.4.11.5). Catalysed by cytosol aminopeptidase: LAP3 (104533165).

This pathway is Arginine and proline metabolism - Mesitornis unicolor (brown roatelo).
KEGG pathway mui00330
Class: Metabolism > Amino acid metabolism

Modules complete in this genome
- Polyamine biosynthesis, arginine => ornithine => putrescine (M00134)
- GABA biosynthesis, eukaryotes, putrescine => GABA (M00135)
- Proline biosynthesis, glutamate => proline (M00015)
- Proline degradation, proline => glutamate (M00970)
- Proline metabolism (M00972)
